Reactions with no subsystem in Schizocladia ischiensis (part 5 of 12)
Subsystem of phaeogem Schizocladia ischiensis, a genome-scale metabolic model of Schizocladia ischiensis. It holds 1153 reactions and 3565 genes.

380. Achromobacter iophagus collagenase (3.4.24.3-RXN)
   H2O + a collagen → 2 a peptide + 2 H+  (cytosol)
   Genes: S_ischiensis_contig49_13973_1

381. IDE (3.4.24.56-RXN)
   an insulysin substrate + H2O → 2 a peptide + 2 H+  (cytosol)
   Genes: (S_ischiensis_contig42_12781_1) or (S_ischiensis_contig28_8497_1) or (S_ischiensis_contig17_4496_1 and S_ischiensis_contig17_4495_1 and S_ischiensis_contig17_4493_1) or (S_ischiensis_contig22_6691_1) or (S_ischiensis_contig22_6692_1) or (S_ischiensis_contig2_5622_1) or (S_ischiensis_contig17_4493_1 and S_ischiensis_contig17_4495_1) or (S_ischiensis_contig17_4495_1) or (S_ischiensis_contig17_4493_1) or (S_ischiensis_contig17_4496_1)

382. MPP (3.4.24.64-RXN)
   a mitochondrial preprotein including a mitochondrial targeting sequence + H2O → an MPP-processed mitochondrial protein + a peptide  (cytosol)
   Genes: (S_ischiensis_contig31_9982_1) or (S_ischiensis_contig44_13098_1) or (S_ischiensis_contig14_3167_1) or (S_ischiensis_contig39_11709_1) or (S_ischiensis_contig1_738_1) or (S_ischiensis_contig7_18179_1)

383. MIP (3.4.24.59-RXN)
   an MPP-processed mitochondrial protein + H2O → an octapeptide + a fully-processed mitochondrial protein  (cytosol)
   Genes: (S_ischiensis_contig4_12145_1) or (S_ischiensis_contig78_19080_1) or (S_ischiensis_contig2_5501_1) or (S_ischiensis_contig4_12144_1 and S_ischiensis_contig4_12145_1) or (S_ischiensis_contig4_12144_1)

384. interstitial collagenase (3.4.24.7-RXN)
   H2O + a collagen → 2 a peptide + 2 H+  (cytosol)
   Genes: S_ischiensis_contig42_12741_1

385. ECE-1 (3.4.24.71-RXN)
   H2O + big endothelin → endothelin 1 + a peptide  (cytosol)
   Genes: (S_ischiensis_contig14_3385_1) or (S_ischiensis_contig14_3384_1)

386. N-formyl-L-methionylaminoacyl-tRNA amidohydrolase (3.5.1.27-RXN)
   H2O + an N-formyl-L-methionylaminoacyl-tRNA → a L-methionylaminoacyl-tRNA + formate  (cytosol)
   Genes: S_ischiensis_contig2_5777_1

387. Formyl-L-methionyl peptide amidohydrolase (3.5.1.88-RXN)
   a [protein] N-terminal-formyl-L-methionine + H2O → an N-terminal L-methionyl-[protein] + formate  (cytosol)
   Genes: S_ischiensis_contig2_5777_1

388. 3.5.5.1-RXN
   a nitrile + 2 H2O → a carboxylate + ammonium  (cytosol)
   Genes: (S_ischiensis_contig2_5346_1) or (S_ischiensis_contig1_216_1)

389. P1,P4-Bis(5'-nucleosyl)-tetraphosphate nucleotidohydrolase (3.6.1.17-RXN)
   H2O + P1,P4-bis(5'-guanosyl) tetraphosphate → 2 H+ + GTP + GMP  (cytosol)
   Genes: S_ischiensis_contig10_1303_1

390. DIPP (3.6.1.52-RXN)
   H2O + a pyrophosphate-containing inositol phosphate → phosphate + a myo-inositol-polyphosphate  (cytosol)
   Genes: (S_ischiensis_contig8_19685_1) or (S_ischiensis_contig37_11257_1) or (S_ischiensis_contig8_19683_1) or (S_ischiensis_contig8_19692_1) or (S_ischiensis_contig8_19694_1) or (S_ischiensis_contig61_16934_1 and S_ischiensis_contig61_16935_1) or (S_ischiensis_contig8_19694_1 and S_ischiensis_contig8_19695_1) or (S_ischiensis_contig8_19687_1 and S_ischiensis_contig8_19683_1 and S_ischiensis_contig8_19684_1)

391. ATP phosphohydrolase (phospholipid-flipping) (3.6.3.1-RXN)
   a phospholipid [extracellular] + ATP [cytosol] + H2O [cytosol] → a phospholipid [cytosol] + ADP [cytosol] + phosphate [cytosol] + H+ [cytosol]
   Genes: (S_ischiensis_contig46_13544_1) or (S_ischiensis_contig2_5281_1) or (S_ischiensis_contig72_18548_1) or (S_ischiensis_contig34_10773_1) or (S_ischiensis_contig12_2720_1) or (S_ischiensis_contig3_9088_1) or (S_ischiensis_contig1_52_1) or (S_ischiensis_contig12_2722_1)

392. Potassium ABC transporter (3.6.3.10-RXN)
   H2O [cytosol] + K+ [extracellular] + ATP [cytosol] + H+ [cytosol] → ADP [cytosol] + phosphate [cytosol] + H+ [cytosol] + K+ [cytosol]
   Genes: (S_ischiensis_contig69_17923_1) or (S_ischiensis_contig30_9725_1) or (S_ischiensis_contig69_17924_1)

393. Dipeptide transport via ABC system (ala-asp) (3.6.3.23-RXN)
   an oligopeptide [extracellular] + H2O [cytosol] + ATP [cytosol] → an oligopeptide [cytosol] + phosphate [cytosol] + ADP [cytosol] + H+ [cytosol]
   Genes: S_ischiensis_contig7_17942_1

394. 68000-M signalpeptide hydrolase (3.4.21.83-RXN)
   H2O + an oligopeptide → 2 a peptide  (cytosol)
   Genes: (S_ischiensis_contig10_1251_1) or (S_ischiensis_contig14_3411_1) or (S_ischiensis_contig50_14520_1) or (S_ischiensis_contig14_3412_1) or (S_ischiensis_contig14_3411_1 and S_ischiensis_contig14_3412_1)

395. 68000-M signalpeptide hydrolase (3.4.24.16-RXN)
   H2O + an oligopeptide → 2 a peptide  (cytosol)
   Genes: (S_ischiensis_contig2_5500_1) or (S_ischiensis_contig2_5501_1)

396. 68000-M signalpeptide hydrolase (3.4.24.70-RXN)
   H2O + an oligopeptide → 2 a peptide  (cytosol)
   Genes: (S_ischiensis_contig63_17116_1) or (S_ischiensis_contig49_13964_1) or (S_ischiensis_contig58_15909_1)

397. Fe3+-ABC transport (3.6.3.30-RXN)
   Fe3+ [extracellular] + ATP [cytosol] + H2O [cytosol] → Fe3+ [cytosol] + ADP [cytosol] + phosphate [cytosol] + H+ [cytosol]
   Genes: S_ischiensis_contig29_8755_1

398. iron-cytochrome-c reductase (IRON--CYTOCHROME-C-REDUCTASE-RXN)
   Fe3+ + a reduced c-type cytochrome ⇌ Fe2+ + an oxidized c-type cytochrome  (cytosol)
   Genes: (S_ischiensis_contig16_4182_1) or (S_ischiensis_contig9_20550_1) or (S_ischiensis_contig9_20551_1)

399. RXN-12876
   L-ascorbate + 2 an oxidized c-type cytochrome → dehydroascorbate + 2 a reduced c-type cytochrome + 2 H+  (cytosol)

400. cytochrome-c peroxidase (CYTOCHROME-C-PEROXIDASE-RXN)
   hydrogen peroxide + 2 a reduced c-type cytochrome + 2 H+ → 2 H2O + 2 an oxidized c-type cytochrome  (cytosol)
   Genes: (S_ischiensis_contig4_11950_1) or (S_ischiensis_contig8_19325_1) or (S_ischiensis_contig31_9896_1 and S_ischiensis_contig14_3322_1 and S_ischiensis_contig69_17808_1 and S_ischiensis_contig1_339_1) or (S_ischiensis_contig27_8260_1) or (S_ischiensis_contig31_9896_1 and S_ischiensis_contig14_3322_1) or (S_ischiensis_contig1_339_1) or (S_ischiensis_contig69_17808_1)

401. L-galactonolactone dehydrogenase (RXN-13183)
   L-galactono-1,4-lactone + 4 an oxidized c-type cytochrome → dehydroascorbate + 4 a reduced c-type cytochrome + 5 H+  (cytosol)
   Genes: S_ischiensis_contig5_14176_1

402. RXN-12862
   dehydroascorbate + H2O + H+ → dehydroascorbate (bicyclic form)  (cytosol)

403. dehydroascorbate hydrolase (RXN-12861)
   dehydroascorbate (bicyclic form) → H+ + 2,3-didehydro-L-gulonate  (cytosol)

404. Fe(II):oxygen oxidoreductase (RXN0-1483)
   4 Fe2+ + 4 H+ + dioxygen → 4 Fe3+ + 2 H2O  (cytosol)
   Genes: S_ischiensis_contig49_13870_1

405. ATP phosphohydrolase (polyamine-importing) (3.6.3.31-RXN)
   a polyamine [extracellular] + H2O [cytosol] + ATP [cytosol] → a polyamine [cytosol] + phosphate [cytosol] + ADP [cytosol] + H+ [cytosol]
   Genes: S_ischiensis_contig29_8755_1

406. ABC-type manganese transporter (3.6.3.35-RXN)
   ATP [cytosol] + H2O [cytosol] + Mn2+ [extracellular] → ADP [cytosol] + phosphate [cytosol] + H+ [cytosol] + Mn2+ [cytosol]
   Genes: (S_ischiensis_contig27_8291_1) or (S_ischiensis_contig13_3043_1) or (S_ischiensis_contig13_3054_1)

407. ABC-type guanine transporter (3.6.3.37-RXN)
   ATP [cytosol] + guanine [cytosol] + H2O [cytosol] → ADP [cytosol] + guanine [extracellular] + phosphate [cytosol] + H+ [cytosol]
   Genes: S_ischiensis_contig95_21074_1

408. ABC-type peptide transporter (3.6.3.43-RXN)
   an antigen peptide [cytosol] + H2O [cytosol] + ATP [cytosol] → an antigen peptide [extracellular] + phosphate [cytosol] + ADP [cytosol] + H+ [cytosol]
   Genes: (S_ischiensis_contig11_1969_1) or (S_ischiensis_contig7_17942_1) or (S_ischiensis_contig53_15068_1)

409. Puromycin efflux  via ABC system (3.6.3.44-RXN)
   ATP [cytosol] + a xenobiotic [cytosol] + H2O [cytosol] → ADP [cytosol] + phosphate [cytosol] + a xenobiotic [extracellular]
   Genes: (S_ischiensis_contig6_16745_1) or (S_ischiensis_contig3_9277_1) or (S_ischiensis_contig33_10295_1) or (S_ischiensis_contig3_9221_1)

410. P-type proton-exporting transporter (3.6.3.6-RXN)
   H+ [cytosol] + ATP [cytosol] + H2O [cytosol] → 2 H+ [extracellular] + ADP [cytosol] + phosphate [cytosol]
   Genes: (S_ischiensis_contig31_9950_1) or (S_ischiensis_contig15_3746_1) or (S_ischiensis_contig96_21100_1) or (S_ischiensis_contig1_644_1) or (S_ischiensis_contig18_4771_1) or (S_ischiensis_contig3_9466_1) or (S_ischiensis_contig57_15750_1) or (S_ischiensis_contig40_12330_1)

411. ATP phosphohydrolase (Na+/K+-exchanging) (3.6.3.9-RXN)
   2 K+ [extracellular] + 3 Na+ [cytosol] + H2O [cytosol] + ATP [cytosol] → phosphate [cytosol] + ADP [cytosol] + H+ [cytosol] + 2 K+ [cytosol] + 3 Na+ [extracellular]
   Genes: (S_ischiensis_contig69_17923_1) or (S_ischiensis_contig69_17924_1) or (S_ischiensis_contig30_9725_1)

412. microtubule severing ATPase (3.6.4.3-RXN)
   a microtubule + ATP + H2O → an α/β tubulin heterodimer + ADP + phosphate + H+  (cytosol)
   Genes: (S_ischiensis_contig14_3334_1) or (S_ischiensis_contig6_16345_1) or (S_ischiensis_contig14_3335_1) or (S_ischiensis_contig30_9721_1) or (S_ischiensis_contig25_7802_1) or (S_ischiensis_contig23_7100_1) or (S_ischiensis_contig25_7654_1)

413. D-dopachrome carboxy-lyase (4.1.1.84-RXN)
   D-dopachrome + H+ → 5,6-dihydroxyindole + CO2  (cytosol)
   Genes: (S_ischiensis_contig18_4830_1) or (S_ischiensis_contig19_5030_1) or (S_ischiensis_contig44_13099_1)

414. 1-Aminocyclopropane-1-carboxylate endolyase (deaminating) (4.1.99.4-RXN)
   1-aminocyclopropane-1-carboxylate + H2O → ammonium + 2-oxobutanoate  (cytosol)
   Genes: S_ischiensis_contig54_15306_1

415. (R)-2-hydroxybutanoate dehydrogenase (NADP+) (RXN-13719)
   NADP+ + (R)-2-hydroxybutanoate ⇌ 2-oxobutanoate + NADPH + H+  (cytosol)
   Genes: S_ischiensis_contig38_11572_1

416. Protein disulfide isomerase (5.3.4.1-RXN)
   a protein with incorrect disulfide bonds → a protein with correct disulfide bonds  (cytosol)
   Genes: (S_ischiensis_contig15_3510_1) or (S_ischiensis_contig14_3306_1) or (S_ischiensis_contig45_13342_1) or (S_ischiensis_contig48_13763_1) or (S_ischiensis_contig36_11200_1) or (S_ischiensis_contig17_4249_1 and S_ischiensis_contig17_4250_1) or (S_ischiensis_contig6_16580_1) or (S_ischiensis_contig37_11290_1) or (S_ischiensis_contig2_5524_1) or (S_ischiensis_contig25_7935_1) or (S_ischiensis_contig1_783_1) or (S_ischiensis_contig16_4153_1) or (S_ischiensis_contig42_12834_1) or (S_ischiensis_contig17_4250_1) or (S_ischiensis_contig17_4249_1) or (S_ischiensis_contig13_3134_1) or (S_ischiensis_contig37_11291_1 and S_ischiensis_contig37_11290_1) or (S_ischiensis_contig10_1564_1) or (S_ischiensis_contig66_17535_1) or (S_ischiensis_contig16_4057_1) or (S_ischiensis_contig19_5157_1) or (S_ischiensis_contig37_11291_1) or (S_ischiensis_contig56_15638_1 and S_ischiensis_contig56_15637_1) or (S_ischiensis_contig35_10812_1) or (S_ischiensis_contig47_13671_1) or (S_ischiensis_contig38_11448_1 and S_ischiensis_contig38_11449_1) or (S_ischiensis_contig8_19380_1) or (S_ischiensis_contig31_9876_1)

417. DNA topoisomerase (ATP-hydrolysing) (5.99.1.3-RXN)
   a double stranded DNA + ATP → a negatively supercoiled DNA + ADP + phosphate  (cytosol)
   Genes: (S_ischiensis_contig11_2195_1) or (S_ischiensis_contig40_12462_1) or (S_ischiensis_contig3_8902_1) or (S_ischiensis_contig84_20048_1) or (S_ischiensis_contig25_7950_1) or (S_ischiensis_contig25_7949_1) or (S_ischiensis_contig39_11777_1 and S_ischiensis_contig39_11773_1) or (S_ischiensis_contig84_20078_1) or (S_ischiensis_contig39_11776_1) or (S_ischiensis_contig33_10327_1) or (S_ischiensis_contig84_20078_1 and S_ischiensis_contig84_20079_1) or (S_ischiensis_contig39_11773_1)

418. DNA topoisomerase type I (single strand cut, ATP-independent) (5.99.1.2-RXN)
   a negatively supercoiled DNA → a relaxed DNA  (cytosol)
   Genes: (S_ischiensis_contig71_18487_1) or (S_ischiensis_contig11_2195_1) or (S_ischiensis_contig25_7949_1) or (S_ischiensis_contig33_10327_1) or (S_ischiensis_contig25_7950_1) or (S_ischiensis_contig40_12462_1) or (S_ischiensis_contig3_8971_1) or (S_ischiensis_contig3_8902_1) or (S_ischiensis_contig20_5950_1)

419. TTL (6.3.2.25-RXN)
   ATP + detyrosinated α-tubulin + L-tyrosine → tyrosinated α-tubulin + ADP + phosphate + H+  (cytosol)
   Genes: (S_ischiensis_contig27_8384_1) or (S_ischiensis_contig50_14530_1) or (S_ischiensis_contig20_5994_1) or (S_ischiensis_contig27_8383_1 and S_ischiensis_contig27_8384_1) or (S_ischiensis_contig6_16527_1)

420. Asn-tRNAAsn:L-glutamine amido-ligase (ADP-forming) (6.3.5.6-RXN)
   L-glutamine + an L-aspartyl-[tRNAAsn] + ATP + H2O → H+ + L-glutamate + an L-asparaginyl-[tRNAAsn] + phosphate + ADP  (cytosol)
   Genes: (S_ischiensis_contig30_9732_1) or (S_ischiensis_contig11_1978_1) or (S_ischiensis_contig79_19158_1) or (S_ischiensis_contig34_10606_1) or (S_ischiensis_contig8_19532_1) or (S_ischiensis_contig10_1591_1)

421. L-asparaginyl-tRNAasn hydrolase (RXN-12460)
   an L-asparaginyl-[tRNAAsn] + H2O → L-asparagine + tRNAAsn + H+  (cytosol)
   Genes: (S_ischiensis_contig3_9136_1) or (S_ischiensis_contig74_18809_1) or (S_ischiensis_contig31_9910_1) or (S_ischiensis_contig46_13488_1) or (S_ischiensis_contig3_9515_1)

422. 6.3.5.7-RXN
   L-glutamine + an L-glutamyl-[tRNAGln] + ATP + H2O → ADP + L-glutamate + an L-glutaminyl-[tRNAGln] + phosphate + H+  (cytosol)
   Genes: (S_ischiensis_contig30_9732_1) or (S_ischiensis_contig11_1978_1) or (S_ischiensis_contig79_19158_1) or (S_ischiensis_contig34_10606_1) or (S_ischiensis_contig8_19532_1) or (S_ischiensis_contig10_1591_1)

423. Nickel-ABC transport (ABC-20-RXN)
   ATP [cytosol] + Ni2+ [extracellular] + H2O [cytosol] → phosphate [cytosol] + Ni2+ [cytosol] + ADP [cytosol] + H+ [cytosol]
   Genes: S_ischiensis_contig29_8755_1

424. Spermidine-ABC transport (ABC-24-RXN)
   ATP [cytosol] + spermidine [extracellular] + H2O [cytosol] → ADP [cytosol] + phosphate [cytosol] + spermidine [cytosol] + H+ [cytosol]
   Genes: S_ischiensis_contig29_8755_1

425. [eIF5A-precursor]-lysine:spermidine 4-aminobutyltransferase (propane-1,3-diamine-forming) (2.5.1.46-RXN)
   spermidine + an [eIF5A-precursor]-lysine → an [eIF5A-precursor]-deoxyhypusine + propane-1,3-diamine + H+  (cytosol)
   Genes: S_ischiensis_contig78_19081_1

426. ACL5 (RXN-11190)
   S-adenosyl 3-(methylsulfanyl)propylamine + spermidine → S-methyl-5'-thioadenosine + thermospermine + H+  (cytosol)
   Genes: S_ischiensis_contig12_2654_1

427. Putrescine-ABC transport (ABC-25-RXN)
   ATP [cytosol] + putrescine [extracellular] + H2O [cytosol] → ADP [cytosol] + phosphate [cytosol] + putrescine [cytosol] + H+ [cytosol]
   Genes: S_ischiensis_contig29_8755_1

428. Carbamoyl-phosphate:putrescine carbamoyltransferase (PUTRESCINE-CARBAMOYLTRANSFERASE-RXN)
   putrescine + carbamoyl phosphate ⇌ H+ + phosphate + N-carbamoylputrescine  (cytosol)
   Genes: S_ischiensis_contig29_8876_1

429. Thiosulfate-ABC transport (ABC-7-RXN)
   ATP [cytosol] + thiosulfate [extracellular] + H2O [cytosol] → H+ [cytosol] + ADP [cytosol] + phosphate [cytosol] + thiosulfate [cytosol]
   Genes: S_ischiensis_contig29_8755_1

430. Sulfate-ABC transport (ABC-70-RXN)
   H2O [cytosol] + ATP [cytosol] + sulfate [extracellular] → ADP [cytosol] + sulfate [cytosol] + phosphate [cytosol] + H+ [cytosol]
   Genes: S_ischiensis_contig29_8755_1

431. Acetylcholine aectylhydrolase (ACETYLCHOLINESTERASE-RXN)
   H2O + acetylcholine → H+ + acetate + choline  (cytosol)
   Genes: S_ischiensis_contig25_7938_1

432. N-acylpeptide hydrolase (ACYLAMINOACYL-PEPTIDASE-RXN)
   an N-acylated peptide + H2O → an N-acylated amino acid + a peptide  (cytosol)
   Genes: S_ischiensis_contig7_18333_1 and S_ischiensis_contig7_18332_1

433. acylglycerone-phosphate reductase (ACYLGLYCERONE-PHOSPHATE-REDUCTASE-RXN)
   1-palmitoylglycerone 3-phosphate + NADPH + H+ → 1-palmitoyl-sn-glycerol 3-phosphate + NADP+  (cytosol)
   Genes: S_ischiensis_contig62_17111_1

434. 1,3-diphosphoglycerate phosphatase (ACYLPHOSPHATASE-RXN)
   H2O + an acyl phosphate → phosphate + a carboxylate + H+  (cytosol)
   Genes: (S_ischiensis_contig18_4819_1) or (S_ischiensis_contig83_19998_1) or (S_ischiensis_contig10_1502_1 and S_ischiensis_contig4_11996_1 and S_ischiensis_contig42_12836_1 and S_ischiensis_contig4_11997_1 and S_ischiensis_contig75_18872_1) or (S_ischiensis_contig15_3779_1)

435. ATP pyrophosphate-lyase (cyclizing) (ADENYLATECYC-RXN)
   ATP → cyclic-AMP + diphosphate  (cytosol)
   Genes: (S_ischiensis_contig60_16870_1) or (S_ischiensis_contig42_12678_1) or (S_ischiensis_contig1_898_1 and S_ischiensis_contig1_899_1) or (S_ischiensis_contig57_15785_1) or (S_ischiensis_contig60_16875_1) or (S_ischiensis_contig20_6152_1) or (S_ischiensis_contig11_2046_1) or (S_ischiensis_contig66_17494_1) or (S_ischiensis_contig57_15785_1 and S_ischiensis_contig57_15782_1) or (S_ischiensis_contig60_16871_1) or (S_ischiensis_contig9_20810_1)

436. Adenosine 3',5'-phosphate 5'-nucleotidohydrolase (RXN0-5038)
   cyclic-AMP + H2O → H+ + AMP  (cytosol)
   Genes: (S_ischiensis_contig60_16875_1) or (S_ischiensis_contig4_11965_1) or (S_ischiensis_contig4_12158_1) or (S_ischiensis_contig4_12157_1 and S_ischiensis_contig4_12158_1) or (S_ischiensis_contig4_12157_1) or (S_ischiensis_contig21_6221_1) or (S_ischiensis_contig77_19017_1) or (S_ischiensis_contig22_6862_1) or (S_ischiensis_contig77_19018_1) or (S_ischiensis_contig69_17822_1)

437. adenylylsulfatase (ADENYLYLSULFATASE-RXN)
   adenosine 5'-phosphosulfate + H2O → 2 H+ + sulfate + AMP  (cytosol)
   Genes: (S_ischiensis_contig42_12807_1) or (S_ischiensis_contig17_4461_1) or (S_ischiensis_contig31_10020_1 and S_ischiensis_contig18_4724_1) or (S_ischiensis_contig15_3533_1) or (S_ischiensis_contig25_7881_1)

438. ADP aminohydrolase (ADP-DEAMINASE-RXN)
   ADP + H2O + H+ ⇌ IDP + ammonium  (cytosol)
   Genes: S_ischiensis_contig4_12229_1

439. ADP-sugar diphosphatase (ADPSUGPPHOSPHAT-RXN)
   an ADP-sugar + H2O → AMP + an α-D-aldose 1-phosphate + 2 H+  (cytosol)
   Genes: S_ischiensis_contig8_19750_1

440. ACID-PHOSPHATASE-RXN (ALKAPHOSPHA-RXN)
   a phosphate monoester + H2O → an alcohol + phosphate  (cytosol)
   Genes: (S_ischiensis_contig42_12831_1) or (S_ischiensis_contig13_3084_1) or (S_ischiensis_contig13_3062_1) or (S_ischiensis_contig7_18399_1 and S_ischiensis_contig4_11943_1) or (S_ischiensis_contig32_10137_1 and S_ischiensis_contig32_10138_1) or (S_ischiensis_contig37_11366_1) or (S_ischiensis_contig9_20664_1) or (S_ischiensis_contig74_18733_1)

441. alpha-L-fucosidase (ALPHA-L-FUCOSIDASE-RXN)
   H2O + an α-L-fucoside → an alcohol + L-fucopyranose  (cytosol)
   Genes: S_ischiensis_contig29_8797_1

442. Acylamide amidohydrolase AmiE (AMIDASE-RXN)
   a monocarboxylic acid amide + H2O → a monocarboxylate + ammonium  (cytosol)
   Genes: S_ischiensis_contig23_6905_1

443. Aliphatic-amine oxidase (AMINEOXID-RXN)
   an aliphatic amine + H2O + dioxygen → an aldehyde + ammonium + hydrogen peroxide  (cytosol)
   Genes: (S_ischiensis_contig16_4205_1) or (S_ischiensis_contig21_6404_1) or (S_ischiensis_contig22_6731_1) or (S_ischiensis_contig16_4205_1 and S_ischiensis_contig26_8022_1) or (S_ischiensis_contig26_8022_1) or (S_ischiensis_contig60_16787_1) or (S_ischiensis_contig2_5271_1) or (S_ischiensis_contig82_19917_1)

444. Acylase I (AMINOACYLASE-RXN)
   an N-acylated aliphatic-L-amino acid + H2O → a carboxylate + an aliphatic L-amino acid  (cytosol)
   Genes: (S_ischiensis_contig42_12897_1 and S_ischiensis_contig68_17660_1) or (S_ischiensis_contig13_3156_1)

445. N-substituted aminoacyl transfer RNA hydrolase (AMINOCYL-TRNA-HYDROLASE-RXN)
   H2O + an N-modified aminoacyl-[tRNA] → an uncharged tRNA + an N-modified amino acid + H+  (cytosol)
   Genes: (S_ischiensis_contig31_9910_1) or (S_ischiensis_contig46_13488_1) or (S_ischiensis_contig3_9515_1) or (S_ischiensis_contig74_18809_1) or (S_ischiensis_contig3_9136_1)

446. adenosine-diphosphatase (APYRASE-RXN)
   ATP + 2 H2O → AMP + 2 phosphate + 2 H+  (cytosol)
   Genes: (S_ischiensis_contig55_15333_1 and S_ischiensis_contig55_15334_1) or (S_ischiensis_contig2_5868_1) or (S_ischiensis_contig55_15333_1) or (S_ischiensis_contig55_15334_1) or (S_ischiensis_contig67_17607_1) or (S_ischiensis_contig8_19307_1)

447. 3'-phosphoadenylyl-sulfate:amine N-sulfotransferase (ARYLAMINE-SULFOTRANSFERASE-RXN)
   3'-phosphoadenylyl-sulfate + a primary amine → H+ + adenosine 3',5'-bisphosphate + a sulfamate  (cytosol)
   Genes: S_ischiensis_contig22_6808_1

448. arylesterase (ARYLESTERASE-RXN)
   a phenyl acetate + H2O → a phenol + acetate + H+  (cytosol)
   Genes: S_ischiensis_contig42_12784_1

449. UDP glucosyltransferase (ambiguous) (PHENOL-BETA-GLUCOSYLTRANSFERASE-RXN)
   UDP-α-D-glucose + a phenol → UDP + an aryl β-D-glucoside + H+  (cytosol)
   Genes: (S_ischiensis_contig36_11063_1) or (S_ischiensis_contig31_9877_1) or (S_ischiensis_contig31_10030_1) or (S_ischiensis_contig3_9136_1) or (S_ischiensis_contig39_11704_1) or (S_ischiensis_contig31_10028_1) or (S_ischiensis_contig18_4659_1) or (S_ischiensis_contig61_16937_1) or (S_ischiensis_contig35_10837_1) or (S_ischiensis_contig6_16643_1)

450. arylsulfatase (ARYLSULFAT-RXN)
   an aryl sulfate + H2O → a phenol + sulfate + H+  (cytosol)
   Genes: (S_ischiensis_contig52_14999_1 and S_ischiensis_contig52_15002_1 and S_ischiensis_contig13_2917_1) or (S_ischiensis_contig23_7042_1) or (S_ischiensis_contig52_15003_1 and S_ischiensis_contig52_14996_1 and S_ischiensis_contig13_2916_1) or (S_ischiensis_contig35_10796_1)

451. ADP:ATP adenylyltransferase (ATP-ADENYLYLTRANSFERASE-RXN)
   H+ + ATP + ADP ⇌ phosphate + P1,P4-bis(5'-adenosyl) tetraphosphate  (cytosol)
   Genes: (S_ischiensis_contig107_1893_1) or (S_ischiensis_contig23_7133_1)

452. P1,P4-Bis(5'-nucleosyl)-tetraphosphate nucleotidebisphosphohydrolase (3.6.1.41-RXN)
   H2O + P1,P4-bis(5'-adenosyl) tetraphosphate → 2 H+ + 2 ADP  (cytosol)
   Genes: (S_ischiensis_contig11_2359_1) or (S_ischiensis_contig19_4987_1) or (S_ischiensis_contig19_4987_1 and S_ischiensis_contig11_2359_1 and S_ischiensis_contig19_4986_1) or (S_ischiensis_contig19_4986_1)

453. ATP aminohydrolase (ATP-DEAMINASE-RXN)
   ATP + H2O + H+ ⇌ ammonium + ITP  (cytosol)
   Genes: S_ischiensis_contig4_12229_1

454. ampicillinase (BETA-LACTAMASE-RXN)
   a β-lactam + H2O → a substituted β-amino acid + H+  (cytosol)
   Genes: S_ischiensis_contig20_6171_1

455. biotinidase (BIOTINIDASE-RXN)
   biotin amide + H2O → biotin + ammonium  (cytosol)
   Genes: S_ischiensis_contig30_9770_1 and S_ischiensis_contig30_9769_1

456. biotin-[propionyl-CoA-carboxylase (ATP-hydrolysing)] ligase (6.3.4.10-RXN)
   ATP + biotin + apo-[propionyl-CoA:carbon-dioxide ligase (ADP-forming)] → AMP + diphosphate + [propionyl-CoA:carbon-dioxide ligase (ADP-forming)]  (cytosol)
   Genes: S_ischiensis_contig32_10121_1

457. Biotin:apo-[3-methylcrotonoyl-CoA:carbon-dioxide ligase (6.3.4.11-RXN)
   a [3-methylcrotonoyl-CoA-carboxylase]-L-lysine + biotin + ATP → a [methylcrotonoyl-CoA carboxylase]-biotin-N6-L-lysine + diphosphate + AMP + H+  (cytosol)
   Genes: S_ischiensis_contig32_10121_1

458. biotin-[methylmalonyl-CoA-carboxyltransferase] ligase (6.3.4.9-RXN)
   an apo-[methylmalonyl-CoA:pyruvate carboxytransferase] + biotin + ATP → a holo-[methylmalonyl-CoA:pyruvate carboxytransferase] + diphosphate + AMP  (cytosol)
   Genes: S_ischiensis_contig32_10121_1

459. bis(5'-adenosyl)-triphosphatase (BIS5-ADENOSYL-TRIPHOSPHATASE-RXN)
   P1,P3-bis(5'-adenosyl) triphosphate + H2O → 2 H+ + AMP + ADP  (cytosol)
   Genes: S_ischiensis_contig2_5346_1

460. ATP:cobinamide Cobeta-adenosyltransferase (BTUR2-RXN)
   2 ATP + 2 cob(II)inamide + a [reduced flavoprotein] → 2 adenosylcobinamide + 2 triphosphate + an [oxidized flavoprotein] + 2 H+  (cytosol)
   Genes: (predicted_P_fluviatile_contig5_10996_1_vs_S-ischiensis_contig8) or (predicted_SJ11469_vs_S-ischiensis_contig8) or (predicted_P_lacustris_contig1490_3312_1_vs_S-ischiensis_contig8) or (predicted_H_canaliculatus_M_contigs2964_1_1_vs_S-ischiensis_contig8)

461. Triphosphate phosphohydrolase (TRIPHOSPHATASE-RXN)
   H2O + triphosphate → phosphate + diphosphate  (cytosol)
   Genes: S_ischiensis_contig12_2556_1

462. ALR3 (CARBONYL-REDUCTASE-NADPH-RXN)
   a secondary alcohol + NADP+ ⇌ a ketone + NADPH + H+  (cytosol)
   Genes: (S_ischiensis_contig58_15960_1) or (S_ischiensis_contig6_16673_1)

463. Palmitoyl-CoA:L-carnitine O-palmitoyltransferase (CARNITINE-O-PALMITOYLTRANSFERASE-RXN)
   palmitoyl-CoA + L-carnitine ⇌ O-palmitoyl-L-carnitine + CoA  (cytosol)
   Genes: (S_ischiensis_contig17_4370_1) or (S_ischiensis_contig11_2080_1) or (S_ischiensis_contig9_20696_1)

464. S-Adenosyl-L-methionine:carnosine N-methyltransferase (CARNOSINE-N-METHYLTRANSFERASE-RXN)
   S-adenosyl-L-methionine + carnosine → H+ + S-adenosyl-L-homocysteine + anserine  (cytosol)
   Genes: (S_ischiensis_contig7_18394_1) or (S_ischiensis_contig78_19124_1)

465. COMT I (CATECHOL-O-METHYLTRANSFERASE-RXN)
   S-adenosyl-L-methionine + a catechol → a guaiacol + S-adenosyl-L-homocysteine + H+  (cytosol)
   Genes: S_ischiensis_contig3_8946_1

466. CDPglycerol phosphoglycerohydrolase (CDP-GLYCEROL-PYROPHOSPHATASE-RXN)
   CDP-glycerol + H2O → 2 H+ + sn-glycerol 3-phosphate + CMP  (cytosol)
   Genes: S_ischiensis_contig37_11366_1

467. glycerol-3-phosphate dehydrogenase (quinone) (GLYC3PDEHYDROG-RXN)
   sn-glycerol 3-phosphate + ubiquinone-8 → ubiquinol-8 + glycerone phosphate  (cytosol)
   Genes: (S_ischiensis_contig31_10040_1) or (S_ischiensis_contig9_20416_1) or (S_ischiensis_contig9_20416_1 and S_ischiensis_contig9_20415_1) or (S_ischiensis_contig29_8758_1)

468. RXN-19916
   D-sedoheptulose 1-phosphate ⇌ glycerone phosphate + D-erythrose  (cytosol)
   Genes: (S_ischiensis_contig67_17616_1) or (S_ischiensis_contig58_16006_1) or (S_ischiensis_contig10_1315_1) or (S_ischiensis_contig4_11998_1) or (S_ischiensis_contig6_16284_1) or (S_ischiensis_contig12_2699_1) or (S_ischiensis_contig84_20082_1) or (S_ischiensis_contig18_4762_1) or (S_ischiensis_contig15_3563_1 and S_ischiensis_contig31_9866_1)

469. glycerol-3-phosphate dehydrogenase (quinone) (RXN-21405)
   menaquinone-9 + sn-glycerol 3-phosphate → menaquinol-9 + glycerone phosphate  (cytosol)
   Genes: (S_ischiensis_contig31_10040_1) or (S_ischiensis_contig29_8758_1) or (S_ischiensis_contig9_20416_1) or (S_ischiensis_contig9_20416_1 and S_ischiensis_contig9_20415_1)

470. sn-glycerol 3-phosphate:ubiquinone oxidoreductase (RXN0-5258-Yeast)
   ubiquinone-6 + sn-glycerol 3-phosphate → ubiquinol-6 + glycerone phosphate  (cytosol)
   Genes: (S_ischiensis_contig31_10040_1) or (S_ischiensis_contig29_8758_1) or (S_ischiensis_contig9_20416_1) or (S_ischiensis_contig9_20416_1 and S_ischiensis_contig9_20415_1)

471. flavanone lyase (decyclizing) (CHALCONE-ISOMERASE-RXN)
   a chalcone ⇌ a flavanone  (cytosol)
   Genes: (S_ischiensis_contig25_7951_1) or (S_ischiensis_contig38_11433_1) or (S_ischiensis_contig65_17322_1)

472. BtChoEase (CHOLINESTERASE-RXN)
   an acylcholine + H2O → choline + a carboxylate + H+  (cytosol)
   Genes: (S_ischiensis_contig25_7938_1) or (S_ischiensis_contig6_16474_1)

473. CoA:NAD+ oxidoreductase (COA-DISULFIDE-REDUCTASE-NADH-RXN)
   2 CoA + NADP+ ⇌ CoA-disulfide + NADPH + H+  (cytosol)
   Genes: S_ischiensis_contig9_20792_1

474. 2',3 '-cyclic AMP phosphodiesterase (CYCPHOSDIESTER-RXN)
   a ribonucleoside 2',3'-cyclic phosphate + H2O → a ribonucleoside 3'-phosphate + H+  (cytosol)
   Genes: S_ischiensis_contig37_11366_1

475. 3'-mononucleotidase (3-NUCLEOTID-RXN)
   a ribonucleoside 3'-phosphate + H2O → a ribonucleoside + phosphate  (cytosol)
   Genes: S_ischiensis_contig20_6105_1

476. (2S,3R)-aldose dehydrogenase (D-THREO-ALDOSE-1-DEHYDROGENASE-RXN)
   a D-threo-aldose + NAD+ ⇌ a (2S,3R)-aldono-1,5-lactone + NADH + H+  (cytosol)
   Genes: S_ischiensis_contig105_1833_1

477. D-Cysteine sulfide-lyase (deaminating) (DCYSDESULF-RXN)
   H2O + D-cysteine → hydrogen sulfide + ammonium + pyruvate  (cytosol)
   Genes: S_ischiensis_contig1_152_1 and S_ischiensis_contig1_151_1

478. 2,4-dienoyl-CoA reductase (NADPH) (DIENOYLCOAREDUCT-RXN)
   (2E,4Z)-deca-2,4-dienoyl-CoA + NADPH + H+ → NADP+ + (2E)-dec-2-enoyl-CoA  (cytosol)
   Genes: (S_ischiensis_contig3_9115_1 and S_ischiensis_contig78_19127_1) or (S_ischiensis_contig36_11048_1) or (S_ischiensis_contig58_15905_1)

479. NG,NG-Dimethyl-L-arginine dimethylamidohydrolase (DIMETHYLARGININASE-RXN)
   H2O + Nω,Nω-dimethyl-L-arginine → dimethylamine + L-citrulline  (cytosol)
   Genes: S_ischiensis_contig27_8280_1

480. D-serine ammonia-lyase (DSERDEAM-RXN)
   D-serine → pyruvate + ammonium  (cytosol)
   Genes: S_ischiensis_contig30_9775_1

481. EGCase (ENDOGLYCOSYLCERAMIDASE-RXN)
   an oligoglycosyl-(1→4)-β-D-glucosylceramide + H2O → an oligoglycosylglucose + a ceramide  (cytosol)
   Genes: S_ischiensis_contig25_7890_1

482. endopolyphosphatase (ENDOPOLYPHOSPHATASE-RXN)
   a polyphosphate + H2O ⇌ an oligophosphate  (cytosol)
   Genes: S_ischiensis_contig37_11257_1

483. 3'-phosphoadenosine-5'-phosphosulfate-cerebroside sulfotransferase (GALACTOSYLCERAMIDE-SULFOTRANSFERASE-RXN)
   3'-phosphoadenylyl-sulfate + a cerebroside → a sulfatide + adenosine 3',5'-bisphosphate + H+  (cytosol)
   Genes: (S_ischiensis_contig10_1263_1) or (S_ischiensis_contig17_4430_1) or (S_ischiensis_contig6_16715_1)

484. (5-L-glutamyl)-peptide:amino-acid 5-glutamyltransferase (GAMMA-GLUTAMYLTRANSFERASE-RXN)
   a 5-L-glutamyl-[peptide] + an amino acid → an α-(5-L-glutamyl)-amino acid + a peptide + 2 H+  (cytosol)
   Genes: S_ischiensis_contig8_19354_1

485. alpha-D-Glucose 6-phosphate ketol-isomerase (GLUCOSE-6-PHOSPHATE-1-EPIMERASE-RXN)
   α-D-glucose 6-phosphate ⇌ β-D-glucose 6-phosphate  (cytosol)
   Genes: (S_ischiensis_contig24_7488_1) or (S_ischiensis_contig65_17342_1) or (S_ischiensis_contig50_14638_1)

486. 1D-myo-inositol-3-phosphate lyase (isomerizing) (RXN66-579)
   β-D-glucose 6-phosphate → 1D-myo-inositol 3-monophosphate  (cytosol)
   Genes: (S_ischiensis_contig25_7790_1) or (S_ischiensis_contig84_20071_1)

487. D-Glucosyl-N-acylsphingosine glucohydrolase (GLUCOSYLCERAMIDASE-RXN)
   a β-D-glucosyl-N-acylsphingosine + H2O → a sphingosine ceramide + D-glucopyranose  (cytosol)
   Genes: (S_ischiensis_contig5_14422_1 and S_ischiensis_contig5_14423_1 and S_ischiensis_contig5_14426_1 and S_ischiensis_contig5_14424_1) or (S_ischiensis_contig42_12830_1)

488. Amylomaltase (maltotetraose) (RXN-14260)
   maltopentaose + D-glucopyranose ⇌ maltotetraose + maltose  (cytosol)
   Genes: (S_ischiensis_contig9_20383_1) or (S_ischiensis_contig69_17838_1)

489. Amylomaltase (maltopentaose) (RXN-14261)
   maltohexaose + D-glucopyranose ⇌ maltopentaose + maltose  (cytosol)
   Genes: (S_ischiensis_contig9_20383_1) or (S_ischiensis_contig69_17838_1)

490. Maltodextrin glucosidase (maltopentaose) (RXN-14281)
   maltopentaose + H2O → maltotetraose + D-glucopyranose  (cytosol)
   Genes: (S_ischiensis_contig44_13042_1) or (S_ischiensis_contig47_13608_1)

491. RXN-16374
   a sphingosine ceramide + dioxygen + 2 a ferrocytochrome b5 + 2 H+ → a (4E,8E)-sphinga-4,8-dienine ceramide + 2 a ferricytochrome b5 + 2 H2O  (cytosol)
   Genes: (S_ischiensis_contig23_7037_1) or (S_ischiensis_contig42_12847_1 and S_ischiensis_contig63_17172_1)

492. NADH 5alpha-reductase (CYTOCHROME-B5-REDUCTASE-RXN)
   NADH + 2 a ferricytochrome b5 → 2 a ferrocytochrome b5 + NAD+ + H+  (cytosol)
   Genes: (S_ischiensis_contig19_5056_1) or (S_ischiensis_contig16_4182_1) or (S_ischiensis_contig16_4033_1) or (S_ischiensis_contig13_2933_1) or (S_ischiensis_contig9_20600_1) or (S_ischiensis_contig25_7787_1 and S_ischiensis_contig25_7786_1) or (S_ischiensis_contig9_20550_1) or (S_ischiensis_contig5_14250_1) or (S_ischiensis_contig9_20659_1) or (S_ischiensis_contig6_16370_1) or (S_ischiensis_contig9_20551_1)

493. Cro-PG (1.14.19.5-RXN)
   an acyl-CoA + 2 a ferrocytochrome b5 + dioxygen + 2 H+ → an (11Z)-enoyl-CoA + 2 a ferricytochrome b5 + 2 H2O  (cytosol)
   Genes: S_ischiensis_contig29_8715_1

494. RXN-16378
   a Δ7-sterol + dioxygen + 2 a ferrocytochrome b5 + 2 H+ ⇌ a Δ5,7-sterol + 2 H2O + 2 a ferricytochrome b5  (cytosol)
   Genes: (S_ischiensis_contig40_12359_1) or (S_ischiensis_contig107_1895_1) or (S_ischiensis_contig62_17079_1)

495. C-4 methylsterol oxidase (RXN-13188)
   4,4-dimethyl-5α-cholest-7-en-3β-ol + 3 dioxygen + 6 a ferrocytochrome b5 + 5 H+ → 3β-hydroxy-4β-methyl-5α-cholest-7-ene-4α-carboxylate + 6 a ferricytochrome b5 + 4 H2O  (cytosol)
   Genes: S_ischiensis_contig37_11400_1

496. RXN-16065
   palmitoyl-CoA + dioxygen + 2 a ferrocytochrome b5 + 2 H+ → sapienoyl-CoA + 2 H2O + 2 a ferricytochrome b5  (cytosol)
   Genes: S_ischiensis_contig29_8715_1

497. RXN-16111
   a [glycerolipid]-adrenate + dioxygen + 2 a ferrocytochrome b5 + 2 H+ → a [glycerolipid]-(4Z,7Z,10Z,13Z,16Z)-docosapentaenoate + 2 a ferricytochrome b5 + 2 H2O  (cytosol)
   Genes: (S_ischiensis_contig29_8715_1) or (S_ischiensis_contig38_11575_1)

498. RXN-16375
   a phytoceramide + dioxygen + 2 a ferrocytochrome b5 + 2 H+ → an (8Z)-4-hydroxy-sphing-8-enine-ceramide + 2 a ferricytochrome b5 + 2 H2O  (cytosol)
   Genes: S_ischiensis_contig42_12847_1 and S_ischiensis_contig63_17172_1

499. alpha-glycerol phosphatase (GLYCEROL-1-PHOSPHATASE-RXN)
   glycerol 1-phosphate + H2O → glycerol + phosphate  (cytosol)
   Genes: S_ischiensis_contig12_2615_1

500. Xanthosine-5'-phosphate:ammonia ligase (AMP-forming) (GMP-SYN-NH3-RXN)
   XMP + ammonia + ATP → GMP + AMP + diphosphate + H+  (cytosol)
   Genes: S_ischiensis_contig13_3117_1

501. guanosine-diphosphatase (GUANOSINE-DIPHOSPHATASE-RXN)
   GDP + H2O → phosphate + H+ + GMP  (cytosol)
   Genes: S_ischiensis_contig2_5868_1

502. GTP pyrophosphate-lyase (cyclizing) (GUANYLCYC-RXN)
   GTP → cyclic-GMP + diphosphate  (cytosol)
   Genes: (predicted_C_tenellus_contig1078_1_1_vs_S-ischiensis_contig7) or (predicted_S_rigidula_F_contig5436_1_1_vs_S-ischiensis_contig7)

503. Guanosine 3',5'-cyclic phosphate 5'-nucleotidohydrolase (35-CYCLIC-GMP-PHOSPHODIESTERASE-RXN)
   cyclic-GMP + H2O → H+ + GMP  (cytosol)
   Genes: (S_ischiensis_contig14_3446_1) or (S_ischiensis_contig60_16875_1) or (S_ischiensis_contig43_12971_1) or (S_ischiensis_contig22_6862_1) or (S_ischiensis_contig77_19017_1) or (S_ischiensis_contig4_12158_1) or (S_ischiensis_contig4_12157_1) or (S_ischiensis_contig4_12157_1 and S_ischiensis_contig4_12158_1)

504. ATP-dependent hexokinase (HEXOKINASE-RXN)
   a D-hexose + ATP → D-hexose 6-phosphate + ADP + H+  (cytosol)
   Genes: (S_ischiensis_contig96_21101_1) or (S_ischiensis_contig55_15441_1) or (S_ischiensis_contig11_2108_1) or (S_ischiensis_contig1_636_1)

505. S-Adenosyl-L-methionine:L-homocysteine S-methyltransferase (HOMOCYSTEINE-S-METHYLTRANSFERASE-RXN)
   S-adenosyl-L-methionine + L-homocysteine → L-methionine + S-adenosyl-L-homocysteine + H+  (cytosol)
   Genes: (S_ischiensis_contig40_12353_1) or (S_ischiensis_contig43_12922_1 and S_ischiensis_contig77_19028_1) or (S_ischiensis_contig69_17908_1) or (S_ischiensis_contig69_17883_1 and S_ischiensis_contig7_18324_1 and S_ischiensis_contig7_18323_1 and S_ischiensis_contig2_5699_1 and S_ischiensis_contig2_5698_1 and S_ischiensis_contig11_2178_1) or (S_ischiensis_contig33_10505_1)

506. cystathionine gamma-lyase (HOMOSERDEAM-RXN)
   L-homoserine → 2-oxobutanoate + ammonium  (cytosol)
   Genes: (S_ischiensis_contig4_11842_1) or (S_ischiensis_contig45_13240_1) or (S_ischiensis_contig50_14682_1) or (S_ischiensis_contig24_7376_1) or (S_ischiensis_contig1_792_1)

507. Iodide:hydrogen-peroxide oxidoreductase (IODIDE-PEROXIDASE-RXN)
   hydrogen peroxide + 2 H+ + 2 iodide → I2 + 2 H2O  (cytosol)
   Genes: S_ischiensis_contig3_9154_1 and S_ischiensis_contig1_1219_1

508. 2-Methylpropanoyl-CoA CoA-carbonylmutase (ISOBUTYRYL-COA-MUTASE-RXN)
   isobutanoyl-CoA ⇌ butanoyl-CoA  (cytosol)
   Genes: S_ischiensis_contig24_7401_1

509. RXN-18368
   butanoyl-CoA + L-carnitine → O-butanoyl-L-carnitine + CoA  (cytosol)
   Genes: (S_ischiensis_contig6_16496_1) or (S_ischiensis_contig16_4154_1) or (S_ischiensis_contig69_17811_1) or (S_ischiensis_contig16_4155_1)

510. ATP:kanamycin 3'-O-phosphotransferase (KANAMYCIN-KINASE-RXN)
   a kanamycin + ATP → a kanamycin 3'-phosphate + ADP + H+  (cytosol)
   Genes: (S_ischiensis_contig52_15035_1) or (S_ischiensis_contig19_4988_1)